Lipoprotein biosynthesis (signal peptide cleavage) in Nocardioides mangrovicus

Class: Protein modification. Proteins placed by automatic annotation (unreviewed entries).

Other members. Genes: lspA (D9V37_10300, A0A3L8P201)
